Polypeptide chain elongation in Nocardioides psychrotolerans

Class: Protein biosynthesis. Proteins placed by automatic annotation (unreviewed entries).

Other members. Genes: efp (SAMN05216561_11283, A0A1I3KLM8)
